# Lipid metabolism > lipid degradation > phospholipase activities > phospholipase C activities > phospholipase C (nPLC)

Organism: Sorghum bicolor
Source: MapMan bin assignment (PLAZA 5.0)

Genes assigned to this bin (5):
- LOC8060857 (non-specific phospholipase C4)
- LOC8071993 (non-specific phospholipase C4)
- LOC8062339 (non-specific phospholipase C2)
- LOC8072374 (non-specific phospholipase C6)
- LOC8080216 (non-specific phospholipase C1)

Identifier: 5.7.2.3.1
Parent bin: Lipid metabolism > lipid degradation > phospholipase activities > phospholipase C activities
